One subsystem of EMBL GEMs Comamonas composti DSM 21721, a genome-scale metabolic model of Comamonas composti DSM 21721: 12 reactions and 11 genes.
The model file names no subsystems; reactions are grouped by the subsystem or pathway that their identifiers have in BiGG, VMH, KEGG or MetaCyc, so a group may be only a fragment of its pathway.

reaction | equation | compartment | EC | gene rule | PMID
Alkaline phosphatase  Dihydroneopterin | 2-Amino-4-hydroxy-6-(erythro-1,2,3-trihydroxypropyl)dihydropteridine triphosphate + 3 H2O -> Dihydroneopterin + 2 H+ + 3 Phosphate | cytosol | 3.1.3.1 | WP_027014058.1 or WP_027014059.1 | -
Folate reductase | NADPH + Folate -> 7,8-Dihydrofolate + NADP+ | cytosol | 1.5.1.3 | WP_027016617.1 | -
Glycolaldehyde dehydrogenase | Glycolaldehyde + H2O + NAD+ -> Glycolate + 2 H+ + NADH | cytosol | 1.2.1.21 | - | -
2-amino-4-hydroxy-6-hydroxymethyldihydropteridine diphosphokinase | ATP + 2 Amino 4 hydroxy 6 hydroxymethyl 7 8 dihydropteridine -> AMP + H+ + 2 Amino 4 hydroxy 6 hydroxymethyl 7 8 dihydropteridine diphosphate | cytosol | - | WP_027016706.1 | -
Dihydropteroate synthase | 4-Aminobenzoate + 2 Amino 4 hydroxy 6 hydroxymethyl 7 8 dihydropteridine diphosphate -> Dihydropteroate + Diphosphate | cytosol | 2.5.1.15 | WP_027015826.1 | -
Methylenetetrahydrofolate dehydrogenase (NADP) | 5,10-Methylenetetrahydrofolate + NADP+ <-> 5,10-Methenyltetrahydrofolate + NADPH | cytosol | 1.5.1.5 | WP_027016083.1 | -
Methenyltetrahydrofolate cyclohydrolase | H2O + 5,10-Methenyltetrahydrofolate <-> 10-Formyltetrahydrofolate + H+ | cytosol | 3.5.4.9 | WP_027016083.1 | -
Formyltetrahydrofolate deformylase | 10-Formyltetrahydrofolate + H2O -> Formate + H+ + 5,6,7,8-Tetrahydrofolate | cytosol | 3.5.1.10 | WP_027016214.1 | -
Tetrahydrofolate aminomethyltransferase | H2O + 5,10-Methenyltetrahydrofolate -> 5-Formyltetrahydrofolate + H+ | cytosol | 2.1.2.10 | WP_027016600.1 | -
Aminomethyltransferase | 5-Formyltetrahydrofolate + H+ -> H2O + 5,10-Methenyltetrahydrofolate | cytosol | 2.1.2.10 | WP_027015223.1 | -
Methylenetetrahydrofolate dehydrogenase  NAD | 5,10-Methylenetetrahydrofolate + NAD+ -> 5,10-Methenyltetrahydrofolate + NADH | cytosol | 1.5.1.15 | WP_051303289.1 | -
5 10 methylenetetrahydrofolatereductase  NADPH | 2 H+ + 5,10-Methylenetetrahydrofolate + NADPH -> 5-Methyltetrahydrofolate + NADP+ | cytosol | 1.5.1.20 | WP_027014166.1 | -

Genes: WP_027014058.1, WP_027014059.1, WP_027015826.1, WP_027016617.1, WP_027015223.1, WP_027016214.1, WP_027016706.1, WP_027016083.1, WP_051303289.1, WP_027014166.1, WP_027016600.1

Subsystem: Folate Metabolism